Protein modification > phosphorylation > protein kinase (SCY1)
Eragrostis curvula, MapMan bin assignment (PLAZA 5.0)

Identifier: 18.4.15
Parent bin: Protein modification > phosphorylation

Genes assigned to this bin (1):
- EJB05_17859
